Organism: Streptomyces laurentii. Proteins placed by automatic annotation (unreviewed entries).

Member: 6-carboxytetrahydropterin synthase (EC 4.1.2.50). Genes: SLA_0226 (A0A160NUG6)
  7,8-dihydroneopterin 3'-triphosphate + H2O = 6-carboxy-5,6,7,8-tetrahydropterin + triphosphate + acetaldehyde + 2 H(+) [RHEA:27966]
Member: 7-carboxy-7-deazaguanine synthase (EC 4.3.99.3). Genes: queE (SLA_0225, A0A160NUH8)
  6-carboxy-5,6,7,8-tetrahydropterin + H(+) = 7-carboxy-7-carbaguanine + NH4(+) [RHEA:27974]

Pathway: 7-cyano-7-deazaguanine biosynthesis (purine metabolism) in Streptomyces laurentii.
